Pathway: Steroid biosynthesis - Streptomyces xiamenensis
KEGG pathway sxi00100
Organism: Streptomyces xiamenensis (Prokaryotes > Bacteria > Actinomycetota > Streptomyces)
Projected from a reference pathway through KEGG orthologs, so not all of it need apply to this organism.
Class: Metabolism > Lipid metabolism

Reactions
- trans,trans-Farnesyl diphosphate => Presqualene diphosphate. 2 trans,trans-Farnesyl diphosphate <=> Diphosphate + Presqualene diphosphate (R00702, EC 2.5.1.21). Catalysed by farnesyl-diphosphate farnesyltransferase: SXIM_42260.
- Presqualene diphosphate => Squalene. Presqualene diphosphate + NADPH + H+ <=> Diphosphate + Squalene + NADP+ (R02872, EC 2.5.1.21). Catalysed by farnesyl-diphosphate farnesyltransferase: SXIM_42260.
